# Vancomycin resistance - Marinobacter nanhaiticus
KEGG pathway mnk01502
Organism: Marinobacter nanhaiticus (Prokaryotes > Bacteria > other Gammaproteobacteria > Marinobacter)
The steps and any description are KEGG's general ones. This genome's genes are matched to them by orthology.
Only part of this genome's gene assignments is listed here.
Class: Human Diseases > Drug resistance: antimicrobial

[Genes]
* mraY (RE428_36990): phospho-N-acetylmuramoyl-pentapeptide-transferase [K01000; EC 2.7.8.13]
* alr (RE428_36260): alanine racemase [K01775; EC 5.1.1.1]
* RE428_36940: D-alanine--D-alanine ligase [K01921; EC 6.3.2.4]
* RE428_37000: UDP-N-acetylmuramoyl-tripeptide--D-alanyl-D-alanine ligase [K01929; EC 6.3.2.10]
* murG (RE428_36960): UDP-N-acetylglucosamine--N-acetylmuramyl-(pentapeptide) pyrophosphoryl-undecaprenol N-acetylglucosamine transferase [K02563; EC 2.4.1.227]
